# Lipid metabolism > fatty acid biosynthesis > endoplasmic reticulum-localized fatty acid elongase (FAE) system > fatty acid elongation complex > 3-hydroxyacyl-CoA dehydratase (HCD)

Organism: Sorghum bicolor
Source: MapMan bin assignment (PLAZA 5.0)

Genes assigned to this bin (2):
- LOC8060798 (very-long-chain (3R)-3-hydroxyacyl-CoA dehydratase PASTICCINO 2A)
- LOC8060799 (geranylgeranyl transferase type-1 subunit beta)

Identifier: 5.1.6.1.2
Parent bin: Lipid metabolism > fatty acid biosynthesis > endoplasmic reticulum-localized fatty acid elongase (FAE) system > fatty acid elongation complex
